Tafluprost Action Pathway (SMP0175201, PW176888)

Organism: Homo sapiens
Category: Metabolite Pathway / Drug Action

Reactions among these elements:
1. Adenosine triphosphate => Pyrophosphate + cAMP; catalyst: Adenylate Cyclase  (ADCY10)
2. Water + Carbon dioxide => Hydrogen carbonate + Hydrogen Ion; catalyst: Carbonic anhydrase 1 (CA1)

Proteins:
cAMP-dependent protein kinase catalytic subunit alpha (PRKACA, P17612); cAMP-dependent protein kinase catalytic subunit beta (PRKACB, P22694); cAMP-dependent protein kinase type I-alpha regulatory subunit (PRKAR1A, P10644); cAMP-dependent protein kinase catalytic subunit gamma (PRKACG, P22612); cAMP-dependent protein kinase type I-beta regulatory subunit (PRKAR1B, P31321); cAMP-dependent protein kinase type II-beta regulatory subunit (PRKAR2B, P31323); cAMP-dependent protein kinase type II-alpha regulatory subunit (PRKAR2A, P13861); Prostaglandin E2 receptor EP3 subtype (PTGER3, P43115); Adenylate cyclase type 10 (ADCY10, Q96PN6); Solute carrier family 12 member 6 (SLC12A6, Q9UHW9); Chloride anion exchanger (SLC26A3, P40879); Carbonic anhydrase 1 (CA1, P00915); Potassium-transporting ATPase subunit beta (ATP4B, P51164); Potassium-transporting ATPase alpha chain 1 (ATP4A, P20648)

Compounds and other labels in the diagram:
Activation; Adenosine triphosphate; Carbon dioxide; Carbonic acid; Chloride ion; Hydrogen carbonate; Hydrogen Ion; Magnesium; Potassium; Protein; Pyrophosphate; Tafluprost; Water; Zinc (II) ion

Description:
Tafluprost is a prostaglandin E1 analog that reduces the risk of NSAID-induced gastric ulcers. Tafluprost stimulates prostaglandin receptors on parietal cells in the stomach to reduce gastric acid secretion. Tafluprost activates prostaglandin EP3 receptors in parietal cells. Activation of this receptor triggers the Gi protein signaling cascade, inhibiting adenylate cyclase. Adenylate cyclase is responsible for converting ATP to cAMP, therefore, inhibition of adenylate cyclase reduces cytosolic cAMP concentration. cAMP is responsible for activating protein kinase A. With lower concentrations of cAMP, less protein kinase A is activated. Protein kinase A activates the proton pump in the luminal membrane of the parietal cell. The role of the proton pump is to secrete acid (H+) into the stomach lumen. With reduced protein kinase A activation, this decreases the activity of the proton pump, fewer H+ ions are pumped into the lumen, reducing the acidity and thus allowing stomach ulcers to heal and reducing the pain caused by the ulcers. Tafluprost may also promote ulcer healing by increasing mucus and bicarbonate secretion and thickening the mucosal bilayer so the mucosa can generate new cells.

References:
PMID 22615395, PMID 27656091, PMID 3104879, PMID 2121614, PMID 15489334, PMID 11423534, PMID 11932268, PMID 12609998, PMID 1656976, PMID 15057823, PMID 2160952